Glycine biosynthesis in Legionella erythra

Class: Amino-acid biosynthesis. Proteins placed by automatic annotation (unreviewed entries).

Sub-pathway: glycine from L-serine
Step 1 of 1: glycine hydroxymethyltransferase (EC 2.1.2.1). Genes: glyA (Lery_0095, A0A0W0TW42)
  (6R)-5,10-methylene-5,6,7,8-tetrahydrofolate + glycine + H2O = (6S)-5,6,7,8-tetrahydrofolate + L-serine [RHEA:15481]
